FMN biosynthesis in Mumia zhuanghuii

Class: Cofactor biosynthesis. Proteins placed by automatic annotation (unreviewed entries).

Sub-pathway: FMN from riboflavin (ATP route)
Step 1 of 1: riboflavin kinase (EC 2.7.1.26); FAD synthase (EC 2.7.7.2). Genes: FHE65_33840 (A0A5C4LZT8), FE697_016695 (A0A5Q6RRC4)
  riboflavin + ATP = FMN + ADP + H(+) [RHEA:14357]
  FMN + ATP + H(+) = FAD + diphosphate [RHEA:17237]
